# Motor proteins - Kwoniella shandongensis
KEGG pathway ksn04814
Organism: Kwoniella shandongensis (Eukaryotes > Fungi > Basidiomycetes > Tremellomycetes)
Projected from a reference pathway through KEGG orthologs, so not all of it need apply to this organism.
Only part of this genome's gene assignments is listed here.
Class: Cellular Processes > Cell motility

Genes:
- CI109_104285 (43588110): tubulin beta [K07375]
- CI109_102244 (43588900): tubulin beta [K07375]
- CI109_100890 (43591434): myosin heavy chain 9/10/11/14 [K10352]
- CI109_101485 (43587223): myosin I [K10356]
- CI109_106530 (43588011): myosin V [K10357]
- CI109_100484 (43586973): F-actin-capping protein subunit beta [K10365]
- CI109_107033 (43592734): tubulin gamma [K10389]
- CI109_100133 (43592130): kinesin family member 5 (plus-end-directed kinesin ATPase) [K10396; EC 5.6.1.3]
- CI109_103796 (43585810): kinesin family member 11 [K10398]
- CI109_103372 (43589750): kinesin family member 20 [K10402]
- CI109_105647 (43587663): kinesin family member C1 (minus-end-directed kinesin ATPase) [K10405; EC 5.6.1.4]
- CI109_105835 (43591022): dynein cytoplasmic 1 heavy chain [K10413]
- CI109_104265 (43588128): dynein cytoplasmic 1 intermediate chain [K10415]
- CI109_105739 (43588377): dynein light chain LC8-type [K10418]
- CI109_101660 (43586517): dynactin 5 [K10427]
- CI109_103264 (43591355): centromeric protein E [K11498]
- CI109_103512 (43589883): myosin regulatory light chain 12 [K12757]
- CI109_101867 (43592346): centractin [K16575]
- CI109_105600 (43587617): tropomyosin, fungi type [K17945]
